L-lysine biosynthesis via DAP pathway in Phormidium tenue NIES-30

Class: Amino-acid biosynthesis. Proteins placed by automatic annotation (unreviewed entries).

Sub-pathway: (S)-tetrahydrodipicolinate from L-aspartate
Step 1 of 4: aspartate kinase (EC 2.7.2.4). Genes: NIES30_03580 (A0A1U7JBJ2)
  L-aspartate + ATP = 4-phospho-L-aspartate + ADP [RHEA:23776]
Step 2 of 4: aspartate-semialdehyde dehydrogenase (EC 1.2.1.11). Genes: asd (NIES30_03260, A0A1U7JBM5)
  L-aspartate 4-semialdehyde + phosphate + NADP(+) = 4-phospho-L-aspartate + NADPH + H(+) [RHEA:24284]
Step 3 of 4: 4-hydroxy-tetrahydrodipicolinate synthase (EC 4.3.3.7). Genes: dapA (NIES30_03265, A0A1U7JBG5)
  L-aspartate 4-semialdehyde + pyruvate = (2S,4S)-4-hydroxy-2,3,4,5-tetrahydrodipicolinate + H2O + H(+) [RHEA:34171]
Step 4 of 4: 4-hydroxy-tetrahydrodipicolinate reductase (EC 1.17.1.8). Genes: dapB (NIES30_21060, A0A1U7J052)
  (S)-2,3,4,5-tetrahydrodipicolinate + NADP(+) + H2O = (2S,4S)-4-hydroxy-2,3,4,5-tetrahydrodipicolinate + NADPH + H(+) [RHEA:35331]
  (S)-2,3,4,5-tetrahydrodipicolinate + NAD(+) + H2O = (2S,4S)-4-hydroxy-2,3,4,5-tetrahydrodipicolinate + NADH + H(+) [RHEA:35323]

Sub-pathway: LL-2,6-diaminopimelate from (S)-tetrahydrodipicolinate (aminotransferase route)
Step 1 of 1: LL-diaminopimelate aminotransferase (EC 2.6.1.83). Genes: dapL (NIES30_19030, A0A1U7J122)
  (2S,6S)-2,6-diaminopimelate + 2-oxoglutarate = (S)-2,3,4,5-tetrahydrodipicolinate + L-glutamate + H2O + H(+) [RHEA:23988]

Sub-pathway: DL-2,6-diaminopimelate from LL-2,6-diaminopimelate
Step 1 of 1: diaminopimelate epimerase (EC 5.1.1.7). Genes: dapF (NIES30_01590, A0A1U7JAN5)
  (2S,6S)-2,6-diaminopimelate = meso-2,6-diaminopimelate [RHEA:15393]

Sub-pathway: L-lysine from DL-2,6-diaminopimelate
Step 1 of 1: diaminopimelate decarboxylase (EC 4.1.1.20). Genes: lysA (NIES30_02260, A0A1U7JAY2)
  meso-2,6-diaminopimelate + H(+) = L-lysine + CO2 [RHEA:15101]
